Organism: Pseudomonas moorei. Proteins placed by automatic annotation (unreviewed entries).

Sub-pathway: lipid IV(A) from (3R)-3-hydroxytetradecanoyl-[acyl-carrier-protein] and UDP-N-acetyl-alpha-D-glucosamine
Step 1 of 6: acyl-[acyl-carrier-protein]--UDP-N-acetylglucosamine O-acyltransferase (EC 2.3.1.129). Genes: lpxA (SAMN04490195_0568, A0A1H0YDR5)
  a (3R)-hydroxyacyl-[ACP] + UDP-N-acetyl-alpha-D-glucosamine = a UDP-3-O-[(3R)-3-hydroxyacyl]-N-acetyl-alpha-D-glucosamine + holo-[ACP] [RHEA:67812]
Step 2 of 6: UDP-3-O-acyl-N-acetylglucosamine deacetylase (EC 3.5.1.108). Genes: lpxC (SAMN04490195_4475, A0A1H1HSG8)
  a UDP-3-O-[(3R)-3-hydroxyacyl]-N-acetyl-alpha-D-glucosamine + H2O = a UDP-3-O-[(3R)-3-hydroxyacyl]-alpha-D-glucosamine + acetate [RHEA:67816]
Step 4 of 6: UDP-2,3-diacylglucosamine diphosphatase (EC 3.6.1.54). Genes: lpxH (SAMN04490195_3380, A0A1H1GL65)
  UDP-2-N,3-O-bis[(3R)-3-hydroxytetradecanoyl]-alpha-D-glucosamine + H2O = 2-N,3-O-bis[(3R)-3-hydroxytetradecanoyl]-alpha-D-glucosaminyl 1-phosphate + UMP + 2 H(+) [RHEA:25213]
Step 6 of 6: tetraacyldisaccharide 4'-kinase (EC 2.7.1.130). Genes: lpxK (SAMN04490195_0871, A0A1H0YWE3)
  a lipid A disaccharide + ATP = a lipid IVA + ADP + H(+) [RHEA:67840]

Pathway: lipid IV(A) biosynthesis (glycolipid biosynthesis) in Pseudomonas moorei.
